One subsystem of EMBL GEMs Bryobacter aggregatus MPL3, a genome-scale metabolic model of Bryobacter aggregatus MPL3: 18 reactions and 27 genes.
The model file names no subsystems; reactions are grouped by the subsystem or pathway that their identifiers have in BiGG, VMH, KEGG or MetaCyc, so a group may be only a fragment of its pathway.

- Ethanol + NADP+ <-> Acetaldehyde + H+ + NADPH in the cytosol. Alcohol dehydrogenase (ethanol, NADP) (EC 1.1.1.1, 1.1.1.184, 1.1.1.2), encoded by WP_031495494.1 or WP_031496526.1.
- D-Glycerate 2-phosphate <-> H2O + Phosphoenolpyruvate in the cytosol. Enolase (EC 4.2.1.11), encoded by WP_031499010.1 or WP_051670672.1.
- ADP + H+ + Phosphoenolpyruvate -> ATP + Pyruvate in the cytosol. Pyruvate kinase (EC 2.7.1.40), encoded by WP_031496641.1 or WP_031496688.1.
- NAD+ + Dihydrolipolprotein -> H+ + NADH + Lipoylprotein in the cytosol. Glycine-cleavage complex (EC 1.8.1.4), no gene assigned.
- ATP + D-Glucose -> ADP + D-Glucose 6-phosphate + H+ in the cytosol. Hexokinase (D-glucose:ATP) (EC 2.7.1.2), encoded by WP_031498309.1 or WP_031499365.1 or WP_031500975.1.
- D-Glucose 6-phosphate <-> D-Fructose 6-phosphate in the cytosol. Glucose-6-phosphate isomerase (EC 5.3.1.9), encoded by WP_031497795.1.
- ATP + D-Fructose 6-phosphate -> ADP + D-Fructose 1,6-bisphosphate + H+ in the cytosol. Phosphofructokinase (EC 2.7.1.11), encoded by WP_031496301.1 or WP_031497073.1.
- D-Fructose 1,6-bisphosphate + H2O -> D-Fructose 6-phosphate + Phosphate in the cytosol. Fructose-bisphosphatase (EC 3.1.3.11), encoded by WP_051669728.1.
- GTP + Oxaloacetate -> CO2 + GDP + Phosphoenolpyruvate in the cytosol. PEPCK re (EC 4.1.1.32), encoded by WP_031497530.1.
- D-Glycerate 2-phosphate <-> 3-Phospho-D-glycerate in the cytosol. Phosphoglycerate mutase (EC 5.4.2.12), encoded by WP_031499011.1 or WP_051670095.1.
- 3-Phospho-D-glycerate + ATP <-> 3-Phospho-D-glyceroyl phosphate + ADP in the cytosol. Phosphoglycerate kinase (EC 2.7.2.3), encoded by WP_031500787.1.
- Glyceraldehyde 3-phosphate + NAD+ + Phosphate <-> 3-Phospho-D-glyceroyl phosphate + H+ + NADH in the cytosol. Glyceraldehyde-3-phosphate dehydrogenase (EC 1.2.1.59), encoded by WP_031497628.1.
- Dihydroxyacetone phosphate <-> Glyceraldehyde 3-phosphate in the cytosol. Triose-phosphate isomerase (EC 5.3.1.1), encoded by WP_031499972.1 or WP_031500787.1.
- Glycogen -> Branching glycogen in the cytosol. 1,4-alpha-glucan branching enzyme (glycogen -> bglycogen) (EC 2.4.1.18), encoded by WP_051670615.1.
- Branching glycogen -> Glycogen in the cytosol. Glycogen debranching enzyme (bglycogen -> glycogen) (EC 2.4.1.18), no gene assigned.
- Glycogen + Phosphate -> D-Glucose 1-phosphate in the cytosol. Glycogen phosphorylase, encoded by WP_031495714.1 or WP_031499359.1 or WP_031499911.1 or WP_051670615.1.
- ATP + D-Glucose 1-phosphate + H+ -> ADPglucose + Diphosphate in the cytosol. Glucose-1-phosphate adenylyltransferase (EC 2.7.7.27), encoded by WP_031500491.1 or WP_035958794.1.
- ADPglucose -> ADP + Glycogen + H+ in the cytosol. Glycogen synthase (ADPGlc) (EC 2.4.1.21), encoded by WP_031494843.1 or WP_031499490.1.

Genes: WP_031495494.1, WP_031496526.1, WP_031499010.1, WP_051670672.1, WP_051669728.1, WP_031497628.1, WP_051670615.1, WP_031495714.1, WP_031499359.1, WP_031499911.1, WP_031494843.1, WP_031499490.1, WP_031500491.1, WP_035958794.1, WP_031498309.1, WP_031499365.1, WP_031500975.1, WP_031497530.1, WP_031496301.1, WP_031497073.1, WP_031497795.1, WP_031500787.1, WP_031499011.1, WP_051670095.1, WP_031496641.1, WP_031496688.1, WP_031499972.1

Subsystem: Glycolysis / Gluconeogenesis